(R,R)-butane-2,3-diol biosynthesis in Coniochaeta ligniaria NRRL 30616

Class: Polyol metabolism. Proteins placed by automatic annotation (unreviewed entries).

Sub-pathway: (R,R)-butane-2,3-diol from pyruvate
Step 2 of 3: acetolactate decarboxylase (EC 4.1.1.5). Genes: CONLIGDRAFT_657405 (A0A1J7I8T6), CONLIGDRAFT_626883 (A0A1J7J637)
  (2S)-2-acetolactate + H(+) = (R)-acetoin + CO2 [RHEA:21580]
